Propanoate degradation in Pseudidiomarina aestuarii

Class: Organic acid metabolism. Proteins placed by automatic annotation (unreviewed entries).

Member: aconitate hydratase (EC 4.2.1.3); 2-methylisocitrate dehydratase (EC 4.2.1.99). Genes: acnB (CWE22_06155, A0A7Z7EU31)
  citrate = D-threo-isocitrate [RHEA:10336]
  (2S,3R)-3-hydroxybutane-1,2,3-tricarboxylate = 2-methyl-cis-aconitate + H2O [RHEA:17941]
Member: methylisocitrate lyase (EC 4.1.3.30). Genes: prpB (CWE22_01550, A0A7Z6ZT59)
  (2S,3R)-3-hydroxybutane-1,2,3-tricarboxylate = pyruvate + succinate [RHEA:16809]
